Organism: Micromonas commoda
Source: MapMan bin assignment (PLAZA 5.0)

Genes assigned to this bin (1):
- MCO11G275

MapMan bin: Cell cycle organisation > cell cycle control > cyclin-dependent regulation > cyclin-dependent protein kinase complex > catalytic component CDKD
Identifier: 13.1.1.2.4
Parent bin: Cell cycle organisation > cell cycle control > cyclin-dependent regulation > cyclin-dependent protein kinase complex
